Organism: Microbotryum intermedium. Proteins placed by automatic annotation (unreviewed entries).

Other members. Genes: BQ2448_1691 (A0A238FAV5), BQ2448_6851 (A0A238FPA6)

Pathway: oxidative phosphorylation (energy metabolism) in Microbotryum intermedium.
